Organism: Candidatus Protofrankia californiensis. Proteins placed by automatic annotation (unreviewed entries).

Sub-pathway: isopentenyl diphosphate from 1-deoxy-D-xylulose 5-phosphate
Step 1 of 6: 1-deoxy-D-xylulose-5-phosphate reductoisomerase (EC 1.1.1.267). Genes: dxr (FDG2_5370, A0A1C3PCQ5)
  2-C-methyl-D-erythritol 4-phosphate + NADP(+) = 1-deoxy-D-xylulose 5-phosphate + NADPH + H(+) [RHEA:13717]
Step 2 of 6: 2-C-methyl-D-erythritol 4-phosphate cytidylyltransferase (EC 2.7.7.60). Genes: ispD (FDG2_6230, A0A1C3PH28)
  2-C-methyl-D-erythritol 4-phosphate + CTP + H(+) = 4-CDP-2-C-methyl-D-erythritol + diphosphate [RHEA:13429]
Step 3 of 6: 4-(cytidine 5'-diphospho)-2-C-methyl-D-erythritol kinase (EC 2.7.1.148). Genes: ispE (FDG2_1101, A0A1C3NV03)
  4-CDP-2-C-methyl-D-erythritol + ATP = 4-CDP-2-C-methyl-D-erythritol 2-phosphate + ADP + H(+) [RHEA:18437]
Step 6 of 6: 4-hydroxy-3-methylbut-2-enyl diphosphate reductase (EC 1.17.7.4). Genes: ispH1 (FDG2_4370, A0A1C3P5K2)
  isopentenyl diphosphate + 2 oxidized [2Fe-2S]-[ferredoxin] + H2O = (2E)-4-hydroxy-3-methylbut-2-enyl diphosphate + 2 reduced [2Fe-2S]-[ferredoxin] + 2 H(+) [RHEA:24488]
  dimethylallyl diphosphate + 2 oxidized [2Fe-2S]-[ferredoxin] + H2O = (2E)-4-hydroxy-3-methylbut-2-enyl diphosphate + 2 reduced [2Fe-2S]-[ferredoxin] + 2 H(+) [RHEA:24825]
Step 6 of 6: 4-hydroxy-3-methylbut-2-enyl diphosphate reductase (EC 1.17.7.4). Genes: ispH (FDG2_1223, A0A1C3NV59)
  dimethylallyl diphosphate + 2 oxidized [2Fe-2S]-[ferredoxin] + H2O = (2E)-4-hydroxy-3-methylbut-2-enyl diphosphate + 2 reduced [2Fe-2S]-[ferredoxin] + 2 H(+) [RHEA:24825]
  isopentenyl diphosphate + 2 oxidized [2Fe-2S]-[ferredoxin] + H2O = (2E)-4-hydroxy-3-methylbut-2-enyl diphosphate + 2 reduced [2Fe-2S]-[ferredoxin] + 2 H(+) [RHEA:24488]

Pathway: isopentenyl diphosphate biosynthesis via DXP pathway (isoprenoid biosynthesis) in Candidatus Protofrankia californiensis.
